Organism: Ardenticatena maritima. Proteins placed by automatic annotation (unreviewed entries).

Member: tRNA-guanosine(34) preQ1 transglycosylase (EC 2.4.2.29). Genes: tgt (ARMA_0811, A0A0M9UBZ6)
  7-aminomethyl-7-carbaguanine + guanosine(34) in tRNA = 7-aminomethyl-7-carbaguanosine(34) in tRNA + guanine [RHEA:24104]

Pathway: tRNA-queuosine biosynthesis (trna modification) in Ardenticatena maritima.
